Organism: Jeotgalibaca dankookensis. Proteins placed by automatic annotation (unreviewed entries).

Other members. Genes: lspA (BW727_100807, A0A1S6IP12)

Pathway: lipoprotein biosynthesis (signal peptide cleavage) (protein modification) in Jeotgalibaca dankookensis.
